A KEGG organism pathway
Organism: Sanguibacter sp. HDW7 (Prokaryotes > Bacteria > Actinomycetota > Sanguibacter)
Derived from the reference map by orthology, which does not show that the pathway is active here.

Reactions:
L-Tyrosine => L-Tyrosyl-tRNA(Tyr). ATP + L-Tyrosine + tRNA(Tyr) <=> AMP + Diphosphate + L-Tyrosyl-tRNA(Tyr) (R02918, EC 6.1.1.1). Catalysed by tyrosyl-tRNA synthetase: G7063_06775.
L-Alanine => L-Alanyl-tRNA. ATP + L-Alanine + tRNA(Ala) <=> AMP + Diphosphate + L-Alanyl-tRNA (R03038, EC 6.1.1.7). Catalysed by alanyl-tRNA synthetase: alaS (G7063_08070).
L-Arginine => L-Arginyl-tRNA(Arg). ATP + L-Arginine + tRNA(Arg) <=> AMP + Diphosphate + L-Arginyl-tRNA(Arg) (R03646, EC 6.1.1.19). Catalysed by arginyl-tRNA synthetase: G7063_10565.
L-Asparaginyl-tRNA(Asn) => L-Aspartyl-tRNA(Asn). L-Asparaginyl-tRNA(Asn) + L-Glutamate + Orthophosphate + ADP <=> L-Aspartyl-tRNA(Asn) + L-Glutamine + ATP + H2O (R04212, EC 6.3.5.6). Catalysed by aspartyl-tRNA(Asn)/glutamyl-tRNA(Gln) amidotransferase subunit A: gatA (G7063_10210); aspartyl-tRNA(Asn)/glutamyl-tRNA(Gln) amidotransferase subunit B: gatB (G7063_10205); aspartyl-tRNA(Asn)/glutamyl-tRNA(Gln) amidotransferase subunit C: gatC (G7063_10215).
L-Cysteine => L-Cysteinyl-tRNA(Cys). ATP + L-Cysteine + tRNA(Cys) <=> AMP + Diphosphate + L-Cysteinyl-tRNA(Cys) (R03650, EC 6.1.1.16). Catalysed by cysteinyl-tRNA synthetase: G7063_12580.
Glutaminyl-tRNA => L-Glutamyl-tRNA(Gln). Glutaminyl-tRNA + L-Glutamate + Orthophosphate + ADP <=> L-Glutamyl-tRNA(Gln) + L-Glutamine + ATP + H2O (R03905, EC 6.3.5.7). Catalysed by aspartyl-tRNA(Asn)/glutamyl-tRNA(Gln) amidotransferase subunit A: gatA; aspartyl-tRNA(Asn)/glutamyl-tRNA(Gln) amidotransferase subunit B: gatB; aspartyl-tRNA(Asn)/glutamyl-tRNA(Gln) amidotransferase subunit C: gatC.
Glycine => Glycyl-tRNA(Gly). ATP + Glycine + tRNA(Gly) <=> AMP + Diphosphate + Glycyl-tRNA(Gly) (R03654, EC 6.1.1.14). Catalysed by glycyl-tRNA synthetase: G7063_09305.
L-Histidine => L-Histidyl-tRNA(His). ATP + L-Histidine + tRNA(His) <=> AMP + Diphosphate + L-Histidyl-tRNA(His) (R03655, EC 6.1.1.21). Catalysed by histidyl-tRNA synthetase: G7063_08110.
L-Isoleucine => L-Isoleucyl-tRNA(Ile). ATP + L-Isoleucine + tRNA(Ile) <=> AMP + Diphosphate + L-Isoleucyl-tRNA(Ile) (R03656, EC 6.1.1.5). Catalysed by isoleucyl-tRNA synthetase: G7063_05875.
L-Leucine => L-Leucyl-tRNA. ATP + L-Leucine + tRNA(Leu) <=> AMP + Diphosphate + L-Leucyl-tRNA (R03657, EC 6.1.1.4). Catalysed by leucyl-tRNA synthetase: G7063_09475.
L-Lysine => L-Lysyl-tRNA. ATP + L-Lysine + tRNA(Lys) <=> AMP + Diphosphate + L-Lysyl-tRNA (R03658, EC 6.1.1.6). Catalysed by lysyl-tRNA synthetase, class II: lysS (G7063_12740), lysX (G7063_13640).
L-Methionine => L-Methionyl-tRNA. ATP + L-Methionine + tRNA(Met) <=> AMP + Diphosphate + L-Methionyl-tRNA (R03659, EC 6.1.1.10). Catalysed by methionyl-tRNA synthetase: G7063_11775.
L-Methionyl-tRNA + 10-Formyltetrahydrofolate <=> Tetrahydrofolate + N-Formylmethionyl-tRNA (R03940, EC 2.1.2.9). Catalysed by methionyl-tRNA formyltransferase: G7063_07865.
L-Phenylalanine => L-Phenylalanyl-tRNA(Phe). ATP + L-Phenylalanine + tRNA(Phe) <=> AMP + Diphosphate + L-Phenylalanyl-tRNA(Phe) (R03660, EC 6.1.1.20). Catalysed by phenylalanyl-tRNA synthetase alpha chain: pheS (G7063_06655); phenylalanyl-tRNA synthetase beta chain: G7063_06660.
L-Proline => L-Prolyl-tRNA(Pro). ATP + L-Proline + tRNA(Pro) <=> AMP + Diphosphate + L-Prolyl-tRNA(Pro) (R03661, EC 6.1.1.15). Catalysed by prolyl-tRNA synthetase: G7063_06085.
L-Serine => L-Seryl-tRNA(Ser). ATP + L-Serine + tRNA(Ser) <=> AMP + Diphosphate + L-Seryl-tRNA(Ser) (R03662, EC 6.1.1.11). Catalysed by seryl-tRNA synthetase: serS (G7063_00520).
L-Threonine => L-Threonyl-tRNA(Thr). ATP + L-Threonine + tRNA(Thr) <=> AMP + Diphosphate + L-Threonyl-tRNA(Thr) (R03663, EC 6.1.1.3). Catalysed by threonyl-tRNA synthetase: G7063_08240.
L-Tryptophan => L-Tryptophanyl-tRNA(Trp). ATP + L-Tryptophan + tRNA(Trp) <=> AMP + Diphosphate + L-Tryptophanyl-tRNA(Trp) (R03664, EC 6.1.1.2). Catalysed by tryptophanyl-tRNA synthetase: trpS (G7063_02050), trpS (G7063_04215).
L-Valine => L-Valyl-tRNA(Val). ATP + L-Valine + tRNA(Val) <=> AMP + Diphosphate + L-Valyl-tRNA(Val) (R03665, EC 6.1.1.9). Catalysed by valyl-tRNA synthetase: valS (G7063_05805).
L-Aspartate => L-Aspartyl-tRNA(Asp). tRNA(Asp) + L-Aspartate + ATP <=> L-Aspartyl-tRNA(Asp) + Diphosphate + AMP (R05577, EC 6.1.1.12). Catalysed by aspartyl-tRNA synthetase: aspS (G7063_08105).
L-Glutamate => L-Glutamyl-tRNA(Glu). tRNA(Glu) + L-Glutamate + ATP <=> L-Glutamyl-tRNA(Glu) + Diphosphate + AMP (R05578, EC 6.1.1.17). Catalysed by glutamyl-tRNA synthetase: G7063_09980.
L-Serine => L-Seryl-tRNA(Sec). ATP + L-Serine + tRNA(Sec) <=> AMP + Diphosphate + L-Seryl-tRNA(Sec) (R08218, EC 6.1.1.11). Catalysed by seryl-tRNA synthetase: serS.

Other genes on the map:
G7063_09590: tRNA-Ala [K14218]
G7063_09735: tRNA-Ala [K14218]
G7063_11925: tRNA-Ala [K14218]
G7063_14940: tRNA-Ala [K14218]
G7063_00595: tRNA-Arg [K14219]
G7063_00670: tRNA-Arg [K14219]
G7063_05465: tRNA-Arg [K14219]
G7063_10580: tRNA-Arg [K14219]
G7063_11985: tRNA-Arg [K14219]
G7063_09225: tRNA-Asn [K14220]
G7063_13335: tRNA-Asp [K14221]
G7063_08310: tRNA-Cys [K14222]
G7063_09970: tRNA-Gln [K14223]
G7063_11705: tRNA-Gln [K14223]
G7063_09955: tRNA-Glu [K14224]
G7063_09965: tRNA-Glu [K14224]
G7063_13340: tRNA-Glu [K14224]
G7063_05670: tRNA-Gly [K14225]
G7063_08305: tRNA-Gly [K14225]
G7063_08320: tRNA-Gly [K14225]
G7063_13900: tRNA-Gly [K14225]
G7063_05450: tRNA-His [K14226]
G7063_14935: tRNA-Ile [K14227]
G7063_05130: tRNA-Leu [K14228]
G7063_07095: tRNA-Leu [K14228]
G7063_07100: tRNA-Leu [K14228]
G7063_07305: tRNA-Leu [K14228]
G7063_11525: tRNA-Leu [K14228]
G7063_15015: tRNA-Leu [K14228]
G7063_05150: tRNA-Lys [K14229]
G7063_13300: tRNA-Lys [K14229]
G7063_01370: tRNA-Met [K14230]
G7063_02910: tRNA-Met [K14230]
G7063_09240: tRNA-Ile [K14230]
G7063_11090: tRNA-Met [K14230]
G7063_13330: tRNA-Phe [K14231]
G7063_01730: tRNA-Pro [K14232]
G7063_05675: tRNA-Pro [K14232]
G7063_07505: tRNA-Pro [K14232]
G7063_00580: tRNA-Ser [K14233]
G7063_00590: tRNA-Ser [K14233]
G7063_01115: tRNA-Ser [K14233]
G7063_01515: tRNA-Ser [K14233]
G7063_02905: tRNA-Thr [K14234]
G7063_12535: tRNA-Thr [K14234]
G7063_12950: tRNA-Thr [K14234]
G7063_02975: tRNA-Trp [K14235]
G7063_02630: tRNA-Tyr [K14236]
G7063_08280: tRNA-Val [K14237]
G7063_08315: tRNA-Val [K14237]
G7063_08325: tRNA-Val [K14237]
G7063_09050: tRNA-Val [K14237]

Name of this pathway: Aminoacyl-tRNA biosynthesis - Sanguibacter sp. HDW7
KEGG pathway sanw00970
Class: Genetic Information Processing > Translation
